Spermidine biosynthesis in Flavobacterium rhamnosiphilum

Class: Amine and polyamine biosynthesis. Proteins placed by automatic annotation (unreviewed entries).

Sub-pathway: spermidine from putrescine
Step 1 of 1: spermidine synthase (EC 2.5.1.16). Genes: speE (E0I26_06030, A0A4R5FA29)
  S-adenosyl 3-(methylsulfanyl)propylamine + putrescine = S-methyl-5'-thioadenosine + spermidine + H(+) [RHEA:12721]
